EMBL GEMs Clostridium cylindrosporum DSM 605: Exchange and demand reactions
Organism: Clostridium cylindrosporum DSM 605
129 reactions.

Boundary reactions, extracellular space, both ways: H2O; H+; 2-Phosphoglycolate; L-Leucine; L-alanine-D-glutamate-meso-2,6-diaminoheptanedioate; 4-Hydroxybenzoate; Chloride; L-alanine-D-glutamate-meso-2,6-diaminoheptanedioate-D-alanine; 4-Aminobutanoate; Acetaldehyde; Acetate; Choline; Phosphate; Riboflavin; Adenosine; Inosine; Ammonium; Adenine; Aminoimidazole-riboside; L-Malate; D-Alanyl-D-alanine; D-Alanine; L-Glutamine; Glycine; L-Serine; L-Threonine; L-Arginine; Allantoin; Cys-Gly; N-Acetyl-D-glucosamine(anhydrous)N-Acetylmuramic acid; Fe3+; L-Lysine; L-Aspartate; Potassium; L-Proline; Beta-Alanine; Methanol; Butanol; Butanesulfonate; Butyrate (n-C4:0); Calcium; 1,5-Diaminopentane; Choline sulfate; Magnesium; Mn2+; Co2+; Zinc; Succinate; Formate; CO2; Cytosine; Cu2+; Cu+; O2; L-Cystathionine; L-Glutamate; Deoxyadenosine; Deoxyribose; D-Serine; Ethanolamine; Ethanol; H2; Fe2+; Fumarate; Galactitol; D-Glucuronate; Glycine betaine; Glycolate; Glycerol; Guanosine; Guanine; Hydrogen sulfide; Protoheme; L-Histidine; 4-Hydroxyphenylacetate; Hypoxanthine; Taurine; Indole 3 acetaldehyde; L-Isoleucine; Isethionic acid; L-Cysteate; L-Lactate; Two linked disacharide pentapeptide murein units (uncrosslinked, middle of chain); Two disacharide linked murein units, pentapeptide crosslinked tetrapeptide (A2pm->D-ala) (middle of chain); Two disacharide linked murein units, pentapeptide corsslinked tripeptide (A2pm->A2pm) (middle of chain); Three linked disacharide pentapeptide murein units (uncrosslinked, middle of chain); Three disacharide linked murein units (pentapeptide crosslinked tetrapeptide (A2pm->D-ala) tetrapeptide corsslinked tetrapeptide (A2pm->D-ala)) (middle of chain); Two disacharide linked murein units, tetrapeptide corsslinked tetrapeptide (A2pm->D-ala) (middle of chain); Three disacharide linked murein units (tetrapeptide crosslinked tetrapeptide (A2pm->D-ala) & tetrapeptide corsslinked tetrapeptide (A2pm->D-ala)) (middle of chain); Two linked disacharide pentapeptide and tetrapeptide murein units (uncrosslinked, middle of chain); Two linked disacharide tetrapeptide murein units (uncrosslinked, middle of chain); Two linked disacharide tetrapeptide and tripeptide murein units (uncrosslinked, middle of chain); Two linked disacharide pentapeptide and tripeptide murein units (uncrosslinked, middle of chain); Melibiose; L-Methionine; L methionine R oxide; Molybdate; Undecaprenyl-diphospho-N-acetylmuramoyl-(N-acetylglucosamine)-L-ala-D-glu-meso-2,6-diaminopimeloyl-D-ala-D-ala; Undecaprenyl diphosphate; Nitrous oxide; Nitrite; Nitrate; Undecaprenyl diphosphate galactose-rhamnose-mannose-abequose-acetyl; Propionate (n-C3:0); Pyruvate; Sulfate; Urate; L-Tryptophan; L-Valine; Raffinose; Spermidine; Urea; D-Ribose; Sulfite; Sulfur; Sucrose; Thiamin; Toluene; Thiosulfate; Undecaprenyl phosphate; Uracil; Xanthine; Xanthosine.
Boundary reactions, cytosol, leaves the system: P-Cresol; 4-Hydroxy-benzyl alcohol; 5'-deoxyribose; Bis-molybdopterin guanine dinucleotide; 4-hydroxy-5-methyl-3(2H)-furanone; Lipoate (protein bound).